Organism: Sistotremastrum niveocremeum HHB9708. Proteins placed by automatic annotation (unreviewed entries).

Other members. Genes: SISNIDRAFT_58293 (A0A164VEX0)

Pathway: iron-sulfur cluster biosynthesis (cofactor biosynthesis) in Sistotremastrum niveocremeum HHB9708.
